Organism: Zygosaccharomyces bailii CLIB 213. Proteins placed by automatic annotation (unreviewed entries).

Sub-pathway: D-ribose 5-phosphate from beta-D-ribopyranose
Step 2 of 2: ribokinase (EC 2.7.1.15). Genes: RBK1 (BN860_10616g, A0A8J2T687)
  D-ribose + ATP = D-ribose 5-phosphate + ADP + H(+) [RHEA:13697]

Pathway: D-ribose degradation (carbohydrate metabolism) in Zygosaccharomyces bailii CLIB 213.
